L-leucine biosynthesis in Pseudolactococcus reticulitermitis

Class: Amino-acid biosynthesis. Proteins placed by automatic annotation (unreviewed entries).

Sub-pathway: L-leucine from 3-methyl-2-oxobutanoate
Step 1 of 4: 2-isopropylmalate synthase (EC 2.3.3.13). Genes: leuA (RsY01_534, A0A224X9V3)
  3-methyl-2-oxobutanoate + acetyl-CoA + H2O = (2S)-2-isopropylmalate + CoA + H(+) [RHEA:21524]
Step 2 of 4: 3-isopropylmalate dehydratase (EC 4.2.1.33). Genes: leuD (RsY01_530, A0A224X614), leuC (RsY01_531, A0A224XBD2)
  (2R,3S)-3-isopropylmalate = (2S)-2-isopropylmalate [RHEA:32287]
Step 3 of 4: 3-isopropylmalate dehydrogenase (EC 1.1.1.85). Genes: leuB (RsY01_533, A0A224XBB7)
  (2R,3S)-3-isopropylmalate + NAD(+) = 4-methyl-2-oxopentanoate + CO2 + NADH [RHEA:32271]
Step 4 of 4: branched-chain-amino-acid transaminase (EC 2.6.1.42). Genes: RsY01_1133 (A0A224XD44)
  L-isoleucine + 2-oxoglutarate = (S)-3-methyl-2-oxopentanoate + L-glutamate [RHEA:24801]
  L-valine + 2-oxoglutarate = 3-methyl-2-oxobutanoate + L-glutamate [RHEA:24813]
  L-leucine + 2-oxoglutarate = 4-methyl-2-oxopentanoate + L-glutamate [RHEA:18321]
